Selenocysteinyl-tRNA(Sec) biosynthesis in Roseovarius azorensis

Class: Aminoacyl-tRNA biosynthesis. Proteins placed by automatic annotation (unreviewed entries).

Sub-pathway: L-seryl-tRNA(Sec) from L-serine and tRNA(Sec)
Step 1 of 1: serine--tRNA ligase (EC 6.1.1.11). Genes: serS (SAMN05443999_101530, A0A1H7HGC1)
  tRNA(Ser) + L-serine + ATP = L-seryl-tRNA(Ser) + AMP + diphosphate + H(+) [RHEA:12292]
  tRNA(Sec) + L-serine + ATP = L-seryl-tRNA(Sec) + AMP + diphosphate + H(+) [RHEA:42580]
